Organism: Glycomyces artemisiae. Proteins placed by automatic annotation (unreviewed entries).

Other members. Genes: B0I28_101529 (A0A2T0UW98)

Pathway: lipoprotein biosynthesis (signal peptide cleavage) (protein modification) in Glycomyces artemisiae.
